# Cell cycle organisation > DNA replication > preinitiation > MCM replicative DNA helicase complex > component MCM6

Organism: Fragaria vesca
Source: MapMan bin assignment (PLAZA 5.0)

Genes assigned to this bin (1):
- FvH4_3g13360

Identifier: 13.2.1.2.5
Parent bin: Cell cycle organisation > DNA replication > preinitiation > MCM replicative DNA helicase complex
